Na+-translocating NADH dehydrogenase in Bermanella marisrubri RED65

Genome GCF_012295615.1 (Gammaproteobacteria); 7 of 7 orthologous groups present.

- NqrA, Na+-transporting NADH:ubiquinone oxidoreductase, subunit NqrA (COG1726; EC 7.2.1.1): HF888_RS07100 (WP_007017625.1, 443 aa)
  a ubiquinone + n Na(+)(in) + NADH + H(+) = a ubiquinol + n Na(+)(out) + NAD(+)
- NqrB, Na+-transporting NADH:ubiquinone oxidoreductase, subunit NqrB (COG1805; EC 7.2.1.1): HF888_RS07105 (WP_007017626.1, 402 aa)
  a ubiquinone + n Na(+)(in) + NADH + H(+) = a ubiquinol + n Na(+)(out) + NAD(+)
- NqrC, Na+-transporting NADH:ubiquinone oxidoreductase, subunit NqrC (COG2869; EC 7.2.1.1): HF888_RS07110 (WP_007017627.1, 267 aa)
  a ubiquinone + n Na(+)(in) + NADH + H(+) = a ubiquinol + n Na(+)(out) + NAD(+)
- NqrD, Na+-transporting NADH:ubiquinone oxidoreductase, subunit NqrD (COG1347; EC 7.2.1.1): HF888_RS07115 (WP_007017628.1, 219 aa)
  a ubiquinone + n Na(+)(in) + NADH + H(+) = a ubiquinol + n Na(+)(out) + NAD(+)
- NqrE, Na+-transporting NADH:ubiquinone oxidoreductase, subunit NqrE (COG2209; EC 7.2.1.1): HF888_RS07120 (WP_007017629.1, 202 aa)
  a ubiquinone + n Na(+)(in) + NADH + H(+) = a ubiquinol + n Na(+)(out) + NAD(+)
- NqrF, Na+-transporting NADH:ubiquinone oxidoreductase, subunit NqrF (COG2871; EC 7.2.1.1): HF888_RS07125 (WP_007017630.1, 411 aa)
  a ubiquinone + n Na(+)(in) + NADH + H(+) = a ubiquinol + n Na(+)(out) + NAD(+)
- NqrM, Na+-NQR maturation protein NqrM (COG2991): HF888_RS07345 (WP_007017676.1, 79 aa)
